Washc3
Organism: Rattus norvegicus (translated from human by orthology)
Evidence: text mining, prediction, high-throughput screens or automatic expansion of pathway diagrams; not curated as such by hand
Identifier: A0A8I6ATX8

Text-mined or predicted regulation:
Transcription factors without a cited paper, each regulates transcription of Washc3: Ets1, Fos, Foxa1, Gata2, Gata3, Tfap2c [PAZAR, DoRothEA confidence D]